Organism: Lactobacillus amylolyticus DSM 11664. Proteins placed by automatic annotation (unreviewed entries).

Member: acyl phosphate:glycerol-3-phosphate acyltransferase (EC 2.3.1.275). Genes: plsY (HMPREF0493_1368, D4YV07)
  an acyl phosphate + sn-glycerol 3-phosphate = a 1-acyl-sn-glycero-3-phosphate + phosphate [RHEA:34075]
Member: phosphate acyltransferase (EC 2.3.1.274). Genes: plsX (HMPREF0493_0354, D4YS76)
  a fatty acyl-[ACP] + phosphate = an acyl phosphate + holo-[ACP] [RHEA:42292]

Pathway: phospholipid metabolism (lipid metabolism) in Lactobacillus amylolyticus DSM 11664.
